Isopentenyl diphosphate biosynthesis via DXP pathway in Helicobacter japonicus

Class: Isoprenoid biosynthesis. Proteins placed by automatic annotation (unreviewed entries).

Sub-pathway: isopentenyl diphosphate from 1-deoxy-D-xylulose 5-phosphate
Step 1 of 6: 1-deoxy-D-xylulose-5-phosphate reductoisomerase (EC 1.1.1.267). Genes: dxr (LS65_006830, A0A4U8TQ13)
  2-C-methyl-D-erythritol 4-phosphate + NADP(+) = 1-deoxy-D-xylulose 5-phosphate + NADPH + H(+) [RHEA:13717]
Step 3 of 6: 4-(cytidine 5'-diphospho)-2-C-methyl-D-erythritol kinase (EC 2.7.1.148). Genes: ispE (LS65_004860, A0A4U8TPG8)
  4-CDP-2-C-methyl-D-erythritol + ATP = 4-CDP-2-C-methyl-D-erythritol 2-phosphate + ADP + H(+) [RHEA:18437]
Step 4 of 6: 2-C-methyl-D-erythritol 2,4-cyclodiphosphate synthase (EC 4.6.1.12); 2-C-methyl-D-erythritol 4-phosphate cytidylyltransferase (EC 2.7.7.60). Genes: ispDF (LS65_003360, A0A4U8TR28)
  4-CDP-2-C-methyl-D-erythritol 2-phosphate = 2-C-methyl-D-erythritol 2,4-cyclic diphosphate + CMP [RHEA:23864]
  2-C-methyl-D-erythritol 4-phosphate + CTP + H(+) = 4-CDP-2-C-methyl-D-erythritol + diphosphate [RHEA:13429]
Step 5 of 6: (E)-4-hydroxy-3-methylbut-2-enyl-diphosphate synthase (flavodoxin) (EC 1.17.7.3). Genes: ispG (LS65_000745, A0A4U8TRJ0)
  (2E)-4-hydroxy-3-methylbut-2-enyl diphosphate + oxidized [flavodoxin] + H2O + 2 H(+) = 2-C-methyl-D-erythritol 2,4-cyclic diphosphate + reduced [flavodoxin] [RHEA:43604]
Step 6 of 6: 4-hydroxy-3-methylbut-2-enyl diphosphate reductase (EC 1.17.7.4). Genes: ispH (LS65_004785, A0A4U8TNF4)
  dimethylallyl diphosphate + 2 oxidized [2Fe-2S]-[ferredoxin] + H2O = (2E)-4-hydroxy-3-methylbut-2-enyl diphosphate + 2 reduced [2Fe-2S]-[ferredoxin] + 2 H(+) [RHEA:24825]
  isopentenyl diphosphate + 2 oxidized [2Fe-2S]-[ferredoxin] + H2O = (2E)-4-hydroxy-3-methylbut-2-enyl diphosphate + 2 reduced [2Fe-2S]-[ferredoxin] + 2 H(+) [RHEA:24488]
